Biotin biosynthesis in Solidesulfovibrio magneticus RS-1

Genome GCF_000010665.1 (Thermodesulfobacteriota); 6 of 8 orthologous groups present.

- UbiE, Ubiquinone/menaquinone biosynthesis C-methylase UbiE/MenG (COG2226): DMR_RS00130 (WP_012749610.1, 248 aa), DMR_RS02825 (WP_012750173.1, 256 aa), DMR_RS03305 (WP_043599971.1, 229 aa), DMR_RS03310 (WP_012750261.1, 200 aa), DMR_RS03635 (WP_012750321.1, 264 aa), DMR_RS03840 (WP_043600032.1, 794 aa), DMR_RS07260 (WP_015860267.1, 201 aa), DMR_RS07575 (WP_015860324.1, 229 aa), DMR_RS08900 (WP_043600364.1, 257 aa), DMR_RS10745 (WP_043600499.1, 211 aa), DMR_RS12455 (WP_015861272.1, 217 aa), DMR_RS13290 (WP_043600673.1, 207 aa), DMR_RS13395 (WP_015861446.1, 209 aa), DMR_RS14655 (WP_015861723.1, 273 aa), DMR_RS16940 (WP_015862213.1, 238 aa), DMR_RS17050 (WP_015862233.1, 206 aa), DMR_RS17445 (WP_015862362.1, 279 aa), DMR_RS18355 (WP_052279015.1, 406 aa), DMR_RS19030 (WP_015862666.1, 261 aa), DMR_RS20455 (WP_015862954.1, 310 aa), DMR_RS20840 (WP_015863028.1, 282 aa), DMR_RS21370 (WP_015863131.1, 225 aa), DMR_RS22575 (WP_158304260.1, 1160 aa), DMR_RS25465 (WP_070098065.1, 256 aa)
- BioF, 7-keto-8-aminopelargonate synthetase (COG0156; EC 2.3.1.47): DMR_RS08910 (WP_015860587.1, 392 aa), DMR_RS20175 (WP_015862898.1, 426 aa)
  6-carboxyhexanoyl-[ACP] + L-alanine + H(+) = (8S)-8-amino-7-oxononanoate + holo-[ACP] + CO2
- BioA, Adenosylmethionine-8-amino-7-oxononanoate aminotransferase (COG0161; EC 2.6.1.62): DMR_RS08915 (WP_043601625.1, 438 aa)
  (8S)-8-amino-7-oxononanoate + S-adenosyl-L-methionine = S-adenosyl-4-methylsulfanyl-2-oxobutanoate + (7R,8S)-7,8-diammoniononanoate
- BioD, Dethiobiotin synthetase (COG0132; EC 6.3.3.3): DMR_RS08920 (WP_015860589.1, 201 aa)
  (7R,8S)-7,8-diammoniononanoate + CO2 + ATP = (4R,5S)-dethiobiotin + ADP + phosphate + 3 H(+)
- BioB, Biotin synthase (COG0502; EC 2.8.1.6): DMR_RS00705 (WP_012749763.1, 331 aa), DMR_RS15855 (WP_015862005.1, 335 aa), DMR_RS17375 (WP_015862348.1, 359 aa)
  (4R,5S)-dethiobiotin + (sulfur carrier)-SH + 2 reduced [2Fe-2S]-[ferredoxin] + 2 S-adenosyl-L-methionine = (sulfur carrier)-H + biotin + 2 5'-deoxyadenosine + 2 L-methionine + 2 oxidized [2Fe-2S]-[ferredoxin]
- BirA2, Biotin-protein ligase (COG0340; EC 6.3.4.15): DMR_RS13500 (WP_232502792.1, 337 aa)
  biotin + L-lysyl-[protein] + ATP = N(6)-biotinyl-L-lysyl-[protein] + AMP + diphosphate + H(+)
Not found in this genome: CypX (COG2124), BioW (COG1424)
